Thiamine diphosphate biosynthesis in Rubrivirga marina

Class: Cofactor biosynthesis. Proteins placed by automatic annotation (unreviewed entries).

Sub-pathway: thiamine phosphate from 4-amino-2-methyl-5-diphosphomethylpyrimidine and 4-methyl-5-(2-phosphoethyl)-thiazole
Step 1 of 1: thiamine phosphate synthase (EC 2.5.1.3). Genes: thiE (BSZ37_11120, A0A271J0B4)
  4-methyl-5-(2-phosphooxyethyl)-thiazole + 4-amino-2-methyl-5-(diphosphooxymethyl)pyrimidine + H(+) = thiamine phosphate + diphosphate [RHEA:22328]
  2-[(2R,5Z)-2-carboxy-4-methylthiazol-5(2H)-ylidene]ethyl phosphate + 4-amino-2-methyl-5-(diphosphooxymethyl)pyrimidine + 2 H(+) = thiamine phosphate + CO2 + diphosphate [RHEA:47844]
  2-(2-carboxy-4-methylthiazol-5-yl)ethyl phosphate + 4-amino-2-methyl-5-(diphosphooxymethyl)pyrimidine + 2 H(+) = thiamine phosphate + CO2 + diphosphate [RHEA:47848]

Sub-pathway: thiamine diphosphate from thiamine phosphate
Step 1 of 1: thiamine-phosphate kinase (EC 2.7.4.16). Genes: thiL (BSZ37_19895, A0A271J6E3)
  thiamine phosphate + ATP = thiamine diphosphate + ADP [RHEA:15913]

Not placed at a step:
Member: phosphomethylpyrimidine synthase (EC 4.1.99.17). Genes: thiC (BSZ37_18085, A0A271J656)
  5-amino-1-(5-phospho-beta-D-ribosyl)imidazole + S-adenosyl-L-methionine = 4-amino-2-methyl-5-(phosphooxymethyl)pyrimidine + CO + 5'-deoxyadenosine + formate + L-methionine + 3 H(+) [RHEA:24840]
Member: thiazole synthase (EC 2.8.1.10). Genes: thiG (BSZ37_11820, A0A271J177)
  [ThiS sulfur-carrier protein]-C-terminal-Gly-aminoethanethioate + 2-iminoacetate + 1-deoxy-D-xylulose 5-phosphate = [ThiS sulfur-carrier protein]-C-terminal Gly-Gly + 2-[(2R,5Z)-2-carboxy-4-methylthiazol-5(2H)-ylidene]ethyl phosphate + 2 H2O + H(+) [RHEA:26297]
Other members. Genes: BSZ37_11810 (A0A271J5F6)
